Urate degradation in Bradyrhizobium ivorense

Class: Purine metabolism. Proteins placed by automatic annotation (unreviewed entries).

Sub-pathway: (S)-allantoin from urate
Step 1 of 3: factor independent urate hydroxylase (EC 1.7.3.3). Genes: uox (CI1B_12770, A0A508STB8)
  urate + O2 + H2O = 5-hydroxyisourate + H2O2 [RHEA:21368]
Step 3 of 3: 2-oxo-4-hydroxy-4-carboxy-5-ureidoimidazoline decarboxylase (EC 4.1.1.97); hydroxyisourate hydrolase (EC 3.5.2.17). Genes: uao (CI1B_12780, A0A508SW61)
  5-hydroxy-2-oxo-4-ureido-2,5-dihydro-1H-imidazole-5-carboxylate + H(+) = (S)-allantoin + CO2 [RHEA:26301]
  5-hydroxyisourate + H2O = 5-hydroxy-2-oxo-4-ureido-2,5-dihydro-1H-imidazole-5-carboxylate + H(+) [RHEA:23736]
